Organism: Devosia crocina. Proteins placed by automatic annotation (unreviewed entries).

Member: glycine hydroxymethyltransferase (EC 2.1.2.1); D-alanine 2-hydroxymethyltransferase (EC 2.1.2.7). Genes: glyA (SAMN05216456_2027, A0A1I7NJU2)
  (6R)-5,10-methylene-5,6,7,8-tetrahydrofolate + glycine + H2O = (6S)-5,6,7,8-tetrahydrofolate + L-serine [RHEA:15481]
  (6R)-5,10-methylene-5,6,7,8-tetrahydrofolate + D-alanine + H2O = 2-methylserine + (6S)-5,6,7,8-tetrahydrofolate [RHEA:10064]
Member: methylenetetrahydrofolate reductase (NADH) (EC 1.5.1.54); methylenetetrahydrofolate reductase [NAD(P)H] (EC 1.5.1.20). Genes: SAMN05216456_0996 (A0A1I7N6S6)
  (6S)-5-methyl-5,6,7,8-tetrahydrofolate + NAD(+) = (6R)-5,10-methylene-5,6,7,8-tetrahydrofolate + NADH + H(+) [RHEA:19821]
Member: methylenetetrahydrofolate dehydrogenase (NADP(+)) (EC 1.5.1.5); methenyltetrahydrofolate cyclohydrolase (EC 3.5.4.9). Genes: folD (SAMN05216456_1729, A0A1I7NDC5)
  (6R)-5,10-methylene-5,6,7,8-tetrahydrofolate + NADP(+) = (6R)-5,10-methenyltetrahydrofolate + NADPH [RHEA:22812]
  (6R)-5,10-methenyltetrahydrofolate + H2O = (6R)-10-formyltetrahydrofolate + H(+) [RHEA:23700]

Pathway: tetrahydrofolate interconversion (one-carbon metabolism) in Devosia crocina.
